A KEGG organism pathway
Organism: Nocardioides marmotae (Prokaryotes > Bacteria > Actinomycetota > Nocardioides)
Genes are placed on KEGG's reference pathway by orthology. The organism may not use every step.
Only part of this genome's gene assignments is listed here.

[Reactions]
Glutathione => Glutathione disulfide. Hydrogen peroxide + 2 Glutathione <=> Glutathione disulfide + 2 H2O (R00274, EC 1.11.1.9). Catalysed by glutathione peroxidase: HPC71_00345.
Glutathione => Cys-Gly + L-Glutamate. Glutathione + H2O <=> Cys-Gly + L-Glutamate (R00494, EC 3.4.19.13). Catalysed by gamma-glutamyltranspeptidase / glutathione hydrolase: ggt (HPC71_03600).
Cys-Gly => Glycine + L-Cysteine. Cys-Gly + H2O <=> L-Cysteine + Glycine (R00899, EC 3.4.11.2). Catalysed by aminopeptidase N: pepN (HPC71_06320), pepN (HPC71_10955).
Glutathione + L-Amino acid => (5-L-Glutamyl)-L-amino acid + Cys-Gly. Glutathione + L-Amino acid <=> Cys-Gly + (5-L-Glutamyl)-L-amino acid (R01262, EC 2.3.2.2). Catalysed by gamma-glutamyltranspeptidase / glutathione hydrolase: ggt.
R-S-Glutathione => R-S-Cysteinylglycine + L-Glutamate. R-S-Glutathione + H2O <=> R-S-Cysteinylglycine + L-Glutamate (R03916, EC 2.3.2.2). Catalysed by gamma-glutamyltranspeptidase / glutathione hydrolase: ggt.
R-S-Cysteinylglycine => S-Substituted L-cysteine + Glycine. R-S-Cysteinylglycine + H2O <=> S-Substituted L-cysteine + Glycine (R04951, EC 3.4.11.2). Catalysed by aminopeptidase N: pepN.
NADP+ => NADPH. Isocitrate + NADP+ <=> 2-Oxoglutarate + CO2 + NADPH + H+ (R00267, EC 1.1.1.42). Catalysed by isocitrate dehydrogenase: HPC71_16855.
NADP+ => NADPH. 6-Phospho-D-gluconate + NADP+ <=> D-Ribulose 5-phosphate + CO2 + NADPH + H+ (R01528, EC 1.1.1.44). Catalysed by 6-phosphogluconate dehydrogenase: gnd (HPC71_00025).
NADP+ => NADPH. beta-D-Glucose 6-phosphate + NADP+ <=> D-Glucono-1,5-lactone 6-phosphate + NADPH + H+ (R02736, EC 1.1.1.363, 1.1.1.49). Catalysed by glucose-6-phosphate 1-dehydrogenase: zwf (HPC71_00185), zwf (HPC71_11690), zwf (HPC71_19985).

Name of this pathway: Glutathione metabolism - Nocardioides marmotae
KEGG pathway nmar00480
Class: Metabolism > Metabolism of other amino acids
